Organism: Anaerocolumna cellulosilytica. Proteins placed by automatic annotation (unreviewed entries).

Other members. Genes: mtnN (acsn021_44120, A0A6S6R086)

Pathway: L-methionine biosynthesis via salvage pathway (amino-acid biosynthesis) in Anaerocolumna cellulosilytica.
